L-phenylalanine biosynthesis in Apostasia shenzhenica

Class: Amino-acid biosynthesis. Proteins placed by automatic annotation (unreviewed entries).

Sub-pathway: L-phenylalanine from L-arogenate
Step 1 of 1: arogenate dehydratase (EC 4.2.1.91). Genes: ADT1 (AXF42_Ash019690, A0A2H9ZTU1), ADT6 (AXF42_Ash014753, A0A2H9ZWA0)
  L-arogenate + H(+) = L-phenylalanine + CO2 + H2O [RHEA:12536]

Sub-pathway: phenylpyruvate from prephenate
Step 1 of 1: prephenate dehydratase (EC 4.2.1.51); arogenate dehydratase (EC 4.2.1.91). Genes: ADT2 (AXF42_Ash011148, A0A2I0AKY4)
  prephenate + H(+) = 3-phenylpyruvate + CO2 + H2O [RHEA:21648]
  L-arogenate + H(+) = L-phenylalanine + CO2 + H2O [RHEA:12536]
